DTTP biosynthesis in Methylobacterium oryzihabitans

Class: Pyrimidine metabolism. Proteins placed by automatic annotation (unreviewed entries).

Member: thymidylate synthase (EC 2.1.1.45). Genes: thyA (EOE48_07135, A0A3S3UB12)
  dUMP + (6R)-5,10-methylene-5,6,7,8-tetrahydrofolate = 7,8-dihydrofolate + dTMP [RHEA:12104]
